Organism: Tannockella kyphosi BP52G, genome GCF_021054785.1 (Erysipelotrichia); 1 of 5 orthologous groups of one pathway present.

- Lpd, Dihydrolipoyl dehydrogenase (COG1249; EC 1.8.1.4): LRR82_RS03360 (WP_249030102.1, 675 aa), LRR82_RS03400 (WP_249030114.1, 648 aa), LRR82_RS07570 (WP_249028826.1, 762 aa)
Not found in this genome: GcvP1 (COG0403), GcvP2 (COG1003), GcvT (COG0404), GcvH (COG0509)

Pathway or system: Glycine cleavage.
